Valine, leucine, and isoleucine metabolism in Catonella morbi ATCC 51271
Subsystem of AGORA2 Catonella morbi ATCC 51271, a genome-scale metabolic model of Catonella morbi ATCC 51271, version 2.01. It holds 21 reactions and 11 genes.

1. (R)-2,3-Dihydroxy-3-methylpentanoate:NADP+ oxidoreductase, EC 1.1.1.86
   (R)-2,3-Dihydroxy-3-methylpentanoate + NADP+ <-> (R)-3-Hydroxy-3-methyl-2-oxopentanoate + H+ + NADPH  (cytosol)
   Genes: GCWU000282_RS13055
   MetaNetX MNXR83171

2. (S)-2-Aceto-2-hydroxybutanoate isomerase, EC 1.1.1.86, 5.4.99.3
   (S)-2-Aceto-2-hydroxybutanoate <-> (R)-3-Hydroxy-3-methyl-2-oxopentanoate  (cytosol)
   Genes: GCWU000282_RS13055
   MetaNetX MNXR76597

3. dihydroxy-acid dehydratase (2,3-dihydroxy-3-methylbutanoate), EC 4.2.1.9
   (R)-2,3-Dihydroxy-3-methylbutanoate -> 3-methyl-2-oxobutanoate + H2O  (cytosol)
   Genes: GCWU000282_RS07680
   MetaNetX MNXR68691

4. 3-methyl-2-oxobutanoate synthase, EC 2.3.3.13, 4.1.3.12
   3-Carboxy-3-hydroxy-4-methylpentanoate + CoA + H+ <-> 3-methyl-2-oxobutanoate + Acetyl-CoA + H2O  (cytosol)
   Genes: GCWU000282_RS15110
   MetaNetX MNXR3135

5. Valine Transaminase, EC 2.6.1.42, 2.6.1.6
   2-Oxoglutarate + L-valine <-> 3-methyl-2-oxobutanoate + L-glutamate  (cytosol)
   Genes: GCWU000282_RS06855
   KEGG R01214; MetaNetX MNXR96230

6. Isoleucine Transaminase, EC 2.6.1.42
   2-Oxoglutarate + L-isoleucine <-> 3-methyl-2-oxopentanoate + L-glutamate  (cytosol)
   Genes: GCWU000282_RS06855
   Rhea 24804; KEGG R02199; MetaNetX MNXR96228

7. 2-oxoisovalerate dehydrogenase (acylating; 3-methyl-2-oxopentanoate), EC 1.2.1.25
   3-methyl-2-oxopentanoate + CoA + NAD+ -> 2-methylbutanoyl-CoA(4-) + CO2 + NADH  (cytosol)
   MetaNetX MNXR79602

8. Leucine Transaminase, EC 2.6.1.42, 2.6.1.6, 2.6.1.67
   2-Oxoglutarate + L-leucine <-> 4-methyl-2-oxopentanoate + L-glutamate  (cytosol)
   Genes: GCWU000282_RS06855
   Rhea 18324; KEGG R01090; MetaNetX MNXR96229

9. 2-oxoisovalerate dehydrogenase (acylating; 4-methyl-2-oxopentaoate), EC 1.2.1.25
   4-methyl-2-oxopentanoate + CoA + NAD+ <-> CO2 + Isovaleryl-CoA + NADH  (cytosol)
   MetaNetX MNXR3955

10. Dihydroxy-acid dehydratase (2,3-dihydroxy-3-methylpentanoate), EC 4.2.1.9
   (R)-2,3-Dihydroxy-3-methylpentanoate -> 3-methyl-2-oxopentanoate + H2O  (cytosol)
   Genes: GCWU000282_RS07680
   MetaNetX MNXR79704

11. 3 hydroxyisobutyrate dehydrogenase, EC 1.1.1.31
   3-hydroxy-2-methylpropanoate + NAD+ -> 2-methyl-3-oxopropanoate + H+ + NADH  (cytosol)
   Genes: GCWU000282_RS06860
   MetaNetX MNXR2960

12. 3-isopropylmalate dehydrogenase (EC 1.1.1.85)
   3-Carboxy-2-hydroxy-4-methylpentanoate + NAD+ <-> 3-Carboxy-4-methyl-2-oxopentanoate + H+ + NADH  (cytosol)
   Genes: GCWU000282_RS07675
   MetaNetX MNXR3132

13. 3-isopropylmalate dehydratase, EC 4.2.1.33
   3-Carboxy-2-hydroxy-4-methylpentanoate <-> 2-Isopropylmaleate + H2O  (cytosol)
   Genes: GCWU000282_RS04860 or GCWU000282_RS04855 or (GCWU000282_RS04855 and GCWU000282_RS04860)
   MetaNetX MNXR3134

14. 2-isopropylmalate hydratase, EC 4.2.1.33
   2-Isopropylmaleate + H2O <-> 3-Carboxy-3-hydroxy-4-methylpentanoate  (cytosol)
   Genes: GCWU000282_RS04860 or GCWU000282_RS04855 or (GCWU000282_RS04860 and GCWU000282_RS04855)
   MetaNetX MNXR3133

15. ketol-acid reductoisomerase (2,3-dihydroxy-3-methylbutanoate), EC 1.1.1.86
   (R)-2,3-Dihydroxy-3-methylbutanoate + NADP+ <-> (S)-2-Acetolactate + H+ + NADPH  (cytosol)
   Genes: GCWU000282_RS13055
   MetaNetX MNXR69294

16. 2-Acetolactate pyruvate-lyase (carboxylating), EC 2.2.1.6
   (S)-2-Acetolactate + Thiamine diphosphate <-> Hydroxy ethyl Thiamin diphosphate + Pyruvate  (cytosol)
   Genes: GCWU000282_RS07685 and GCWU000282_RS13060
   MetaNetX MNXR70454

17. (S)-2-Aceto-2-hydroxybutanoate pyruvate-lyase (carboxylating), EC 2.2.1.6
   2-Oxobutanoate + Hydroxy ethyl Thiamin diphosphate <-> (S)-2-Aceto-2-hydroxybutanoate + Thiamine diphosphate  (cytosol)
   Genes: GCWU000282_RS07685 and GCWU000282_RS13060
   MetaNetX MNXR79679

18. pyruvatethiamin diphosphate acetaldehydetransferase, EC 2.2.1.6
   H+ + Pyruvate + Thiamine diphosphate -> CO2 + Hydroxy ethyl Thiamin diphosphate  (cytosol)
   Genes: GCWU000282_RS13060 and GCWU000282_RS07685
   MetaNetX MNXR73600

19. (S)-2-Acetolactate isomerase, EC 5.4.99.3, 1.1.1.86
   (S)-2-Acetolactate <-> 2-Oxo-3-hydroxyisovalerate  (cytosol)
   Genes: GCWU000282_RS13055
   MetaNetX MNXR74397

20. ketol-acid reductoisomerase (2,3-dihydroxy-3-methylbutanoate), EC 1.1.1.86
   (R)-2,3-Dihydroxy-3-methylbutanoate + NADP+ <-> 2-Oxo-3-hydroxyisovalerate + H+ + NADPH  (cytosol)
   Genes: GCWU000282_RS13055
   MetaNetX MNXR74267

21. Methylcrotonyl-CoA carboxylase, EC 6.4.1.4
   3-methylbut-2-enoyl-CoA(4-) + ATP + Bicarbonate <-> trans-3-methylglutaconyl-CoA(5-) + ADP + H+ + phosphate  (cytosol)
   Genes: GCWU000282_RS01235
   MetaNetX MNXR3438